XMP biosynthesis via de novo pathway in Kutzneria buriramensis

Class: Purine metabolism. Proteins placed by automatic annotation (unreviewed entries).

Sub-pathway: XMP from IMP
Step 1 of 1: IMP dehydrogenase (EC 1.1.1.205). Genes: guaB (BCF44_101594, A0A3E0IA68)
  IMP + NAD(+) + H2O = XMP + NADH + H(+) [RHEA:11708]
